# Cell wall organisation > cutin and suberin > cuticular lipid formation > monoacylglyceryl ester monomer biosynthesis > cutin sn-glycerol-3-phosphate acyltransferase

Organism: Schrenkiella parvula
Source: MapMan bin assignment (PLAZA 5.0)

Genes assigned to this bin (2):
- Sp4g20430
- Sp1g00710

Identifier: 21.9.1.5.1
Parent bin: Cell wall organisation > cutin and suberin > cuticular lipid formation > monoacylglyceryl ester monomer biosynthesis
